Organism: Olea europaea
Source: MapMan bin assignment (PLAZA 5.0)

Peroxisomal acetyl-CoA synthetase (1):
Oeu006442.1

MapMan bin: Lipid metabolism > lipid degradation > fatty acid degradation > glyoxylate cycle > acetate-malate shunt
Identifier: 5.7.3.6.6
Parent bin: Lipid metabolism > lipid degradation > fatty acid degradation > glyoxylate cycle
Child terms with annotated genes: Lipid metabolism > lipid degradation > fatty acid degradation > glyoxylate cycle > acetate-malate shunt > peroxisomal acetyl-CoA synthetase (ACN/BZU) (1)
